Purine and Pyrimidine Biosynthesis in Frischella perrara PEB0191
Subsystem of EMBL GEMs Frischella perrara PEB0191, a genome-scale metabolic model of Frischella perrara PEB0191. It holds 20 reactions and 19 genes.
The model file names no subsystems; reactions are grouped by the subsystem or pathway that their identifiers have in BiGG, VMH, KEGG or MetaCyc, so a group may be only a fragment of its pathway.

1. Adenylosuccinate synthase, EC 6.3.4.4
   L-Aspartate + GTP + IMP => N6-(1,2-Dicarboxyethyl)-AMP + GDP + 2 H+ + Phosphate  (cytosol)
   Genes: WP_039103477.1

2. Adenylsuccinate lyase, EC 4.3.2.2
   N6-(1,2-Dicarboxyethyl)-AMP <=> AMP + Fumarate  (cytosol)
   Genes: WP_039104118.1

3. Adenylosuccinate lyase, EC 4.3.2.2
   (S)-2-[5-Amino-1-(5-phospho-D-ribosyl)imidazole-4-carboxamido]succinate <=> 5-Amino-1-(5-Phospho-D-ribosyl)imidazole-4-carboxamide + Fumarate  (cytosol)
   Genes: WP_039104118.1

4. Phosphoribosylaminoimidazolecarboxamide formyltransferase, EC 2.1.2.3
   10-Formyltetrahydrofolate + 5-Amino-1-(5-Phospho-D-ribosyl)imidazole-4-carboxamide <=> 5-Formamido-1-(5-phospho-D-ribosyl)imidazole-4-carboxamide + 5,6,7,8-Tetrahydrofolate  (cytosol)
   Genes: WP_039105827.1

5. IMP cyclohydrolase, EC 3.5.4.10
   H2O + IMP <=> 5-Formamido-1-(5-phospho-D-ribosyl)imidazole-4-carboxamide  (cytosol)
   Genes: WP_039105827.1

6. Phosphoribosylglycinamide formyltransferase, EC 2.1.2.2
   10-Formyltetrahydrofolate + N1-(5-Phospho-D-ribosyl)glycinamide <=> N2-Formyl-N1-(5-phospho-D-ribosyl)glycinamide + H+ + 5,6,7,8-Tetrahydrofolate  (cytosol)
   Genes: WP_039103744.1

7. Phosphoribosylformylglycinamidine synthase, EC 6.3.5.3
   ATP + N2-Formyl-N1-(5-phospho-D-ribosyl)glycinamide + L-Glutamine + H2O => ADP + 2-(Formamido)-N1-(5-phospho-D-ribosyl)acetamidine + L-Glutamate + H+ + Phosphate  (cytosol)
   Genes: WP_039103525.1

8. Phosphoribosylaminoimidazole synthase, EC 6.3.3.1
   ATP + 2-(Formamido)-N1-(5-phospho-D-ribosyl)acetamidine => ADP + 5-amino-1-(5-phospho-D-ribosyl)imidazole + 2 H+ + Phosphate  (cytosol)
   Genes: WP_039103745.1

9. Phosphoribosylaminoimidazole carboxylase, EC 6.3.4.18
   5-amino-1-(5-phospho-D-ribosyl)imidazole + ATP + Bicarbonate => 5-phosphoribosyl-5-carboxyaminoimidazole + ADP + H+ + Phosphate  (cytosol)
   Genes: WP_039105112.1

10. Phosphoribosylaminoimidazole carboxylase (mutase rxn), EC 5.4.99.18
   5-amino-1-(5-phospho-D-ribosyl)imidazole-4-carboxylate <=> 5-phosphoribosyl-5-carboxyaminoimidazole  (cytosol)
   Genes: WP_039106890.1

11. CTP synthase (glutamine), EC 6.3.4.2
   ATP + L-Glutamine + H2O + UTP => ADP + CTP + L-Glutamate + 2 H+ + Phosphate  (cytosol)
   Genes: WP_039103766.1

12. Dihydoorotic acid dehydrogenase  irreversible, EC 1.3.99.11
   (S)-Dihydroorotate + O2 => Hydrogen peroxide + Orotate  (cytosol)
   Genes: WP_039104669.1

13. Orotate phosphoribosyltransferase, EC 2.4.2.10
   Orotidine 5'-phosphate + Diphosphate <=> Orotate + 5-Phospho-alpha-D-ribose 1-diphosphate  (cytosol)
   Genes: WP_039104770.1

14. Glutamine phosphoribosyldiphosphate amidotransferase, EC 2.4.2.14
   L-Glutamine + H2O + 5-Phospho-alpha-D-ribose 1-diphosphate => L-Glutamate + Diphosphate + 5-Phospho-beta-D-ribosylamine  (cytosol)
   Genes: WP_039105745.1

15. Phosphoribosylglycinamide synthase, EC 6.3.4.13
   ATP + Glycine + 5-Phospho-beta-D-ribosylamine <=> ADP + N1-(5-Phospho-D-ribosyl)glycinamide + H+ + Phosphate  (cytosol)
   Genes: WP_039105830.1

16. IMP dehydrogenase, EC 1.1.1.205
   H2O + IMP + NAD+ => H+ + NADH + Xanthosine 5'-phosphate  (cytosol)
   Genes: WP_039104079.1

17. GMP synthase, EC 6.3.5.2
   ATP + Ammonium + Xanthosine 5'-phosphate => AMP + GMP + 2 H+ + Diphosphate  (cytosol)
   Genes: WP_039104605.1

18. GMP synthase, EC 6.3.5.2
   ATP + L-Glutamine + H2O + Xanthosine 5'-phosphate => AMP + L-Glutamate + GMP + 2 H+ + Diphosphate  (cytosol)
   Genes: WP_039104121.1 or WP_039104605.1 or WP_039104750.1

19. Orotidine-5'-phosphate decarboxylase, EC 4.1.1.23
   H+ + Orotidine 5'-phosphate => CO2 + UMP  (cytosol)
   Genes: WP_052236864.1

20. Phosphoribosylaminoimidazolesuccinocarboxamide synthase, EC 6.3.2.6
   5-amino-1-(5-phospho-D-ribosyl)imidazole-4-carboxylate + L-Aspartate + ATP => (S)-2-[5-Amino-1-(5-phospho-D-ribosyl)imidazole-4-carboxamido]succinate + ADP + H+ + Phosphate  (cytosol)
   Genes: WP_039104284.1

Genes: WP_039104118.1, WP_039103477.1, WP_039105827.1, WP_039105112.1, WP_039106890.1, WP_039103766.1, WP_039104669.1, WP_039103744.1, WP_039105745.1, WP_039104605.1, WP_039104121.1, WP_039104750.1, WP_039104079.1, WP_052236864.1, WP_039104770.1, WP_039105830.1, WP_039103745.1, WP_039104284.1, WP_039103525.1